Vesicle trafficking > post-Golgi trafficking > vesicle tethering
Sorghum bicolor, MapMan bin assignment (PLAZA 5.0)

Identifier: 22.3.4
Parent bin: Vesicle trafficking > post-Golgi trafficking
Child terms with annotated genes: Vesicle trafficking > post-Golgi trafficking > vesicle tethering > RAB-GTPase activities (41); Vesicle trafficking > post-Golgi trafficking > vesicle tethering > Golgin-mediated tethering (7); Vesicle trafficking > post-Golgi trafficking > vesicle tethering > RAB-GTPase activation (21); Vesicle trafficking > post-Golgi trafficking > vesicle tethering > RAB-GTPase guanyl-nucleotide exchange (1); Vesicle trafficking > post-Golgi trafficking > vesicle tethering > RAB-GTPase membrane association (19); Vesicle trafficking > post-Golgi trafficking > vesicle tethering > RAB5-RAB7-dependent pathway (11); Vesicle trafficking > post-Golgi trafficking > vesicle tethering > TRAPP-II complex-specific components (6); Vesicle trafficking > post-Golgi trafficking > vesicle tethering > TRAPP-III-complex-specific components (3); Vesicle trafficking > post-Golgi trafficking > vesicle tethering > GARP/EARP complexes (6); Vesicle trafficking > post-Golgi trafficking > vesicle tethering > HOPS/CORVET tethering complexes (8)

Vesicle trafficking > post-Golgi trafficking > vesicle tethering > RAB-GTPase activities (41):
LOC110431783 LOC110432910 LOC110435144 LOC110437660 LOC8054884 LOC8055424 LOC8056748 LOC8057047 LOC8058685 LOC8061565 LOC8061947 LOC8062413 LOC8063474 LOC8063525 LOC8063601 LOC8065097 LOC8065289 LOC8066597 LOC8066662 LOC8067717 LOC8068987 LOC8069790 LOC8070529 LOC8072553 LOC8073972
LOC8075087 LOC8075851 LOC8076692 LOC8078596 LOC8080167 LOC8080712 LOC8080822 LOC8081363 LOC8081914 LOC8082976 LOC8082978 LOC8084597 LOC8085466 LOC8085485 LOC8155288 Sobic.K009600

Vesicle trafficking > post-Golgi trafficking > vesicle tethering > Golgin-mediated tethering (7):
LOC110429999 LOC8063395 LOC8066305 LOC8068496 LOC8073518 LOC8075561 LOC8077277

Vesicle trafficking > post-Golgi trafficking > vesicle tethering > RAB-GTPase activation (21):
LOC110436957, LOC8055311, LOC8070950, LOC8061578, LOC8057759, LOC8065689, LOC8072185, LOC8065480, LOC8081453, LOC8059226, LOC8084683, LOC8062071, LOC8073844, Sobic.K044407, LOC8078703, LOC8072386, LOC8072559, LOC8084059, LOC8064426, LOC8058629, LOC8081217

Vesicle trafficking > post-Golgi trafficking > vesicle tethering > RAB-GTPase guanyl-nucleotide exchange (1):
- LOC8082584 (uncharacterized LOC8082584)

Vesicle trafficking > post-Golgi trafficking > vesicle tethering > RAB-GTPase membrane association (19):
LOC8067585, LOC8057732, LOC8081250, LOC8085145, LOC110430319, LOC8065918, LOC8061610, LOC110430202, LOC8055498, LOC8085962, LOC8055164, LOC8066145, LOC110430312, LOC8058904, LOC8063216, LOC8084599, LOC8084340, LOC8057505, LOC8054640

Vesicle trafficking > post-Golgi trafficking > vesicle tethering > RAB5-RAB7-dependent pathway (11):
LOC110437660, LOC8054296, LOC8056748, LOC8061673, LOC8065097, LOC8067704, LOC8074143, LOC8075386, LOC8079642, LOC8085466, Sobic.003G368901

Vesicle trafficking > post-Golgi trafficking > vesicle tethering > TRAPP-II complex-specific components (6):
- LOC8060215 (trafficking protein particle complex II-specific subunit 120 homolog)
- LOC8063279 (uncharacterized LOC8063279)
- LOC8063329 (trafficking protein particle complex subunit 2-like protein)
- LOC8066347 (trafficking protein particle complex II-specific subunit 130 homolog)
- LOC8067094 (trafficking protein particle complex subunit 13)
- LOC8073534 (uncharacterized LOC8073534)

Vesicle trafficking > post-Golgi trafficking > vesicle tethering > TRAPP-III-complex-specific components (3):
LOC110434430, Sobic.004G261600, LOC8084140

Vesicle trafficking > post-Golgi trafficking > vesicle tethering > GARP/EARP complexes (6):
- LOC8056136 (vacuolar protein sorting-associated protein 53 A)
- LOC8062844 (syndetin)
- LOC8066291 (vacuolar protein sorting-associated protein 52 A)
- LOC8067386 (vacuolar protein sorting-associated protein 52 A)
- LOC8083422 (vacuolar protein sorting-associated protein 54, chloroplastic)
- LOC8085969 (vacuolar protein sorting-associated protein 51 homolog)

Vesicle trafficking > post-Golgi trafficking > vesicle tethering > HOPS/CORVET tethering complexes (8):
- LOC8055060 (uncharacterized LOC8055060)
- LOC8060148 (protein VACUOLELESS1)
- LOC8062271 (vam6/Vps39-like protein)
- LOC8065281 (transforming growth factor-beta receptor-associated protein 1)
- LOC8070314 (vacuolar protein sorting-associated protein 41 homolog)
- LOC8070933 (vacuolar protein-sorting-associated protein 11 homolog)
- LOC8078604 (vacuolar protein-sorting-associated protein 33 homolog)
- LOC8080905 (vacuolar protein sorting-associated protein 18 homolog)
